Organism: Rattus norvegicus
EC: 1.3.3.4

Function
Catalyzes the 6-electron oxidation of protoporphyrinogen-IX to form protoporphyrin-IX.

Reactions catalysed
Protoporphyrinogen IX + 3 Oxygen => Protoporphyrin IX + 3 Hydrogen peroxide

Enzyme or complex: Protoporphyrinogen oxidase (Ppox, UniProt D3ZVN7)